Reactions with no subsystem in Acetobacter aceti TMW2 1153
Subsystem of EMBL GEMs Acetobacter aceti TMW2 1153, a genome-scale metabolic model of Acetobacter aceti TMW2 1153. It holds 9 reactions and 8 genes.

1. Ferredoxin : nadp reductase
   H+ + Nicotinamide adenine dinucleotide - reduced + 2 Nicotinamide adenine dinucleotide phosphate + Ferredoxin (reduced form 4:2) => Nicotinamide adenine dinucleotide + 2 Nicotinamide adenine dinucleotide phosphate - reduced + Ferredoxin (oxidized form 4:2)  (cytosol)
   Genes: WP_077813285.1

2. Glutaredoxin reductase, EC 1.8.4.2
   Glutaredoxin (oxidized) + 2 Reduced glutathione => Glutaredoxin (reduced) + Oxidized glutathione  (cytosol)
   Genes: WP_077812745.1 or WP_077812778.1

3. SCYSSL
   2 Reduced glutathione + S-Sulfo-L-cysteine <=> L-Cysteine + Oxidized glutathione + H+ + Sulfite  (cytosol)

4. Biomass reaction
   0.000215957 10-Formyltetrahydrofolate + 0.497466 L-Alanine + 0.000215957 S-Adenosyl-L-methionine + 0.286451 L-Arginine + 0.233442 L-Asparagine + 0.233442 L-Aspartate + 52.4155 ATP + 0.00504062 Calcium + 0.00504062 Chloride + 0.000557809 Coenzyme A + 9.68419e-05 Co2+ + 0.129292 CTP + 0.000686609 Cu2+ + 0.0886878 L-Cysteine + 0.0253397 DATP + 0.0261638 DCTP + 0.0261638 DGTP + 0.0253397 DTTP + 0.000215957 Flavin adenine dinucleotide oxidized + 0.00650293 Fe2+ + 0.00756142 Fe3+ + 0.254849 L-Glutamine + 0.254849 L-Glutamate + 0.59329 Glycine + 0.208303 GTP + 47.0666 H2O + 0.0917461 L-Histidine + 0.281354 L-Isoleucine + 0.189029 Potassium + 0.436303 L-Leucine + 0.332324 L-Lysine + 0.148832 L-Methionine + 0.00840103 Magnesium + 0.000215957 5,10-Methylenetetrahydrofolate + 0.000669178 Mn2+ + 9.68419e-05 Menaquinol 8 + 0.00177318 Nicotinamide adenine dinucleotide + 0.000432883 Nicotinamide adenine dinucleotide phosphate + 0.179414 L-Phenylalanine + 0.214074 L-Proline + 0.000215957 Pyridoxal 5'-phosphate + 0.000215957 Riboflavin + 0.208977 L-Serine + 0.004201 Sulfate + 0.000215957 5,6,7,8-Tetrahydrofolate + 0.000215957 Thiamine diphosphate + 0.245675 L-Threonine + 0.0550478 L-Tryptophan + 0.133541 L-Tyrosine + 0.0968419 Undecaprenyl-diphospho-N-acetylmuramoyl-(N-acetylglucosamine)-L-ala-D-glu-meso-2,6-diaminopimeloyl-D-ala-D-ala + 0.139553 UTP + 0.409798 L-Valine + 0.000330231 Zinc => 52.2462 ADP + 52.2462 H+ + 52.242 Phosphate + 0.749462 Diphosphate  (cytosol)

5. HOPNTAL3, EC 4.1.3.39
   4-Hydroxy-2-oxopentanoate => Acetaldehyde + Pyruvate  (cytosol)

6. NADH oxidase, EC 1.6.3.3
   H+ + Nicotinamide adenine dinucleotide - reduced + O2 => Hydrogen peroxide + Nicotinamide adenine dinucleotide  (cytosol)
   Genes: WP_077813781.1 and WP_077814487.1

7. Phosphoglycerate kinase
   3-Phospho-D-glyceroyl phosphate + ADP <=> 3-Phospho-D-glycerate + ATP  (cytosol)
   Genes: WP_077811787.1

8. Phosphoglycerate mutase, EC 5.4.2.12
   3-Phospho-D-glycerate <=> D-Glycerate 2-phosphate  (cytosol)
   Genes: WP_077812580.1

9. Succinyldiaminopimelate transaminase, EC 2.6.1.17
   L-Glutamate + N-Succinyl-2-L-amino-6-oxoheptanedioate => 2-Oxoglutarate + N-Succinyl-LL-2,6-diaminoheptanedioate  (cytosol)
   Genes: WP_077814049.1